Organism: Simiduia agarivorans SA1 = DSM 21679. Proteins placed by automatic annotation (unreviewed entries).

Member: dTDP-4-dehydrorhamnose 3,5-epimerase (EC 5.1.3.13). Genes: M5M_02710 (K4KFC0)
  dTDP-4-dehydro-6-deoxy-alpha-D-glucose = dTDP-4-dehydro-beta-L-rhamnose [RHEA:16969]
Member: dTDP-4-dehydrorhamnose reductase (EC 1.1.1.133). Genes: M5M_08755 (K4KL31), M5M_13655 (K4KLH4)
  dTDP-beta-L-rhamnose + NADP(+) = dTDP-4-dehydro-beta-L-rhamnose + NADPH + H(+) [RHEA:21796]

Pathway: dTDP-L-rhamnose biosynthesis (carbohydrate biosynthesis) in Simiduia agarivorans SA1 = DSM 21679.
